Organism: Aegilops umbellulata

Inferred computationally, by protein orthology, from the curated rice pathway; names of forms and residue numbers follow that pathway's proteins.

Steps in order:

(1) Branched-chain amino acid aminotransferase
Equation: 2OG + L-Val → KIV + L-Glu
Takes place in: cytosol
Catalyst: branched-chain-amino-acid transaminase, branched-chain-amino-acid:2-oxoglutarate transaminase activity (EC 2.6.1.42)
Where:
  2OG = 2-oxoglutarate(2-)
  L-Val = L-valine zwitterion
  KIV = 3-methyl-2-oxobutanoate
  L-Glu = L-glutamate(1-)
  branched-chain-amino-acid transaminase = any of AeUmb.TA1851.r1.1UG0020450, AeUmb.TA1851.r1.2UG0026590, AeUmb.TA1851.r1.5UG0052480
Follows, from another pathway: dihydroxy-acid dehydratase
Leads to: step 2

(2) 3-methyl-2-oxobutanoate hydroxymethyltransferase
Equation: 5,10-methylene-THF + KIV + H2O → 2-dehydropantoate + THF
Takes place in: cytosol
Catalyst: AeUmb.TA1851.r1.3UG0004860, 3-methyl-2-oxobutanoate hydroxymethyltransferase activity (EC 2.1.2.11)
Where:
  5,10-methylene-THF = (6R)-5,10-methylenetetrahydrofolic acid
  2-dehydropantoate = 2-dehydropantoic acid
  THF = (6S)-5,6,7,8-tetrahydrofolate(2-)
Leads to: step 3

(3) 2-dehydropantoate 2-reductase
Equation: 2-dehydropantoate + NADPH + H+ → L-pantoate + NADP+
Takes place in: cytosol
Catalyst: AeUmb.TA1851.r1.4UG0039800, 2-dehydropantoate 2-reductase activity (EC 1.1.1.169)
Where:
  L-pantoate = (R)-pantoate

Participating genes (5): AeUmb.TA1851.r1.1UG0020450, AeUmb.TA1851.r1.2UG0026590, AeUmb.TA1851.r1.3UG0004860, AeUmb.TA1851.r1.4UG0039800, AeUmb.TA1851.r1.5UG0052480

These steps make up the pathway: Pantothenate biosynthesis I
Plant Reactome R-AUM-1119496; GO: pantothenate biosynthetic process (GO:0015940)

Parent pathway: Cofactor biosyntheses